CTP biosynthesis via de novo pathway in Euroglyphus maynei

Class: Pyrimidine metabolism. Proteins placed by automatic annotation (unreviewed entries).

Sub-pathway: CTP from UDP
Step 2 of 2: CTP synthase (glutamine hydrolyzing) (EC 6.3.4.2). Genes: BLA29_011826 (A0A1Y3BMQ7), BLA29_002586 (A0A1Y3BRZ4)
  UTP + L-glutamine + ATP + H2O = CTP + L-glutamate + ADP + phosphate + 2 H(+) [RHEA:26426]
